One subsystem of AGORA2 Achromobacter xylosoxidans ERR2221245, a genome-scale metabolic model of Achromobacter xylosoxidans ERR2221245, version 2.01: 23 reactions and 23 genes.

1. succinate dehyrdogenase, EC 1.3.99.1
   FADH2 + Ubiquinone-8 <=> FAD + Ubiquinol-8  (cytosol)
   Genes: (ERR2221245.contigs.RAST.CDS.4928 and ERR2221245.contigs.RAST.CDS.4927) or ERR2221245.contigs.RAST.CDS.4925 or ERR2221245.contigs.RAST.CDS.4926
   MetaNetX MNXR84240

2. 3-Carboxy-1-hydroxypropyl-ThPP:lipoamide, EC 1.2.4.2
   3-Carboxy-1-hydroxypropyl-ThPP + lipoamide <=> S-Succinyldihydrolipoamide + Thiamine diphosphate  (cytosol)
   Genes: ERR2221245.contigs.RAST.CDS.4941
   MetaNetX MNXR79613

3. 2-oxoglutarate dehydrogenase, EC 1.2.4.2
   2-Oxoglutarate + H+ + Thiamine diphosphate => 3-Carboxy-1-hydroxypropyl-ThPP + CO2  (cytosol)
   Genes: ERR2221245.contigs.RAST.CDS.4941
   MetaNetX MNXR70375

4. aconitase (half-reaction A, Citrate hydro-lyase), EC 4.2.1.3
   Citrate <=> cis-Aconitate + H2O  (cytosol)
   Genes: ERR2221245.contigs.RAST.CDS.533 or (ERR2221245.contigs.RAST.CDS.2580 and (ERR2221245.contigs.RAST.CDS.3318 or ERR2221245.contigs.RAST.CDS.2580))
   MetaNetX MNXR443

5. aconitase (half-reaction B, Isocitrate hydro-lyase), EC 4.2.1.3
   cis-Aconitate + H2O <=> Isocitrate  (cytosol)
   Genes: ERR2221245.contigs.RAST.CDS.533 or (ERR2221245.contigs.RAST.CDS.2580 and (ERR2221245.contigs.RAST.CDS.3318 or ERR2221245.contigs.RAST.CDS.2580))
   MetaNetX MNXR30609

6. isocitrate dehydrogenase NAD irreversible
   Isocitrate + NAD+ => 2-Oxoglutarate + CO2 + NADH  (cytosol)

7. Isocitrate Dehydrogenase (NADP), EC 1.1.1.42
   Isocitrate + NADP+ => 2-Oxoglutarate + CO2 + NADPH  (cytosol)

8. Isocitrate lyase, EC 4.1.3.1
   Isocitrate => glyoxylate + Succinate  (cytosol)
   Genes: ERR2221245.contigs.RAST.CDS.224
   MetaNetX MNXR31733

9. succinate dehydrogenase, EC 1.3.5.2
   FAD + Succinate <=> FADH2 + Fumarate  (cytosol)
   Genes: ERR2221245.contigs.RAST.CDS.4925 or ERR2221245.contigs.RAST.CDS.4926 or (ERR2221245.contigs.RAST.CDS.4927 and unknown gene and ERR2221245.contigs.RAST.CDS.4928)
   MetaNetX MNXR82874

10. fumarate reductase, EC 1.3.99.1
   Fumarate + Menaquinol 8 => Menaquinone 8 + Succinate  (cytosol)
   Genes: ERR2221245.contigs.RAST.CDS.4927 or (ERR2221245.contigs.RAST.CDS.4925 and unknown genes and ERR2221245.contigs.RAST.CDS.4926 and unknown gene) or (ERR2221245.contigs.RAST.CDS.4927 and ERR2221245.contigs.RAST.CDS.4928)
   MetaNetX MNXR26704

11. Malate dehydrogenase (menaquinone 8 as acceptor), EC 1.1.5.4
   L-malate + Menaquinone 8 => Menaquinol 8 + Oxaloacetate  (cytosol)
   Genes: ERR2221245.contigs.RAST.CDS.5790
   MetaNetX MNXR26688

12. citrate synthase, EC 2.3.3.1, 2.3.3.16, 2.3.3.3
   Acetyl-CoA + H2O + Oxaloacetate => Citrate + CoA + H+  (cytosol)

13. Citrate Lyase, EC 4.1.3.6
   Citrate => Acetate + Oxaloacetate  (cytosol)
   Rhea 10763; KEGG R00362; MetaNetX MNXR96731

14. Malate Dehydrogenase, EC 1.1.1.299, 1.1.1.37
   L-malate + NAD+ <=> H+ + NADH + Oxaloacetate  (cytosol)
   Genes: ERR2221245.contigs.RAST.CDS.3787 or ERR2221245.contigs.RAST.CDS.4403 or ERR2221245.contigs.RAST.CDS.4923
   Rhea 21435; KEGG R00342; MetaNetX MNXR101439

15. Oxaloacetate synthase, reversible, EC 2.3.3.1, 2.3.3.3, 4.1.3.7
   Citrate + CoA + H+ <=> Acetyl-CoA + H2O + Oxaloacetate  (cytosol)
   Genes: ERR2221245.contigs.RAST.CDS.4930 or ERR2221245.contigs.RAST.CDS.6138 or ERR2221245.contigs.RAST.CDS.662
   MetaNetX MNXR1298

16. succinate dehydrogenase (irreversible), EC 1.3.5.2
   Ubiquinone-8 + Succinate => Fumarate + Ubiquinol-8  (cytosol)
   Genes: ERR2221245.contigs.RAST.CDS.4927 or (unknown gene and ERR2221245.contigs.RAST.CDS.4926 and unknown gene and ERR2221245.contigs.RAST.CDS.4925 and unknown genes or (ERR2221245.contigs.RAST.CDS.4927 and ERR2221245.contigs.RAST.CDS.4928)
   MetaNetX MNXR69008

17. fumarate reductase, EC 1.3.99.1
   2-Demethylmenaquinol 8 + Fumarate => 2-Demethylmenaquinone 8 + Succinate  (cytosol)
   Genes: ERR2221245.contigs.RAST.CDS.4927 or unknown genes and ERR2221245.contigs.RAST.CDS.4925 and unknown genes and ERR2221245.contigs.RAST.CDS.4926) or (ERR2221245.contigs.RAST.CDS.4928 and ERR2221245.contigs.RAST.CDS.4927)
   MetaNetX MNXR69006

18. succinyl-CoA synthetase (ADP-forming), EC 6.2.1.5
   ATP + CoA + Succinate <=> ADP + phosphate + Succinyl-CoA  (cytosol)
   Genes: ERR2221245.contigs.RAST.CDS.5150 and ERR2221245.contigs.RAST.CDS.5151
   MetaNetX MNXR4958

19. succinyl-CoA:enzyme N6-(dihydrolipoyl)lysine S-succinyltransferase, irreversible
   dihydrolipoamide + Succinyl-CoA => S-Succinyldihydrolipoamide + CoA  (cytosol)
   Genes: ERR2221245.contigs.RAST.CDS.4942

20. fumarate reductase, EC 1.3.99.1
   Fumarate + Ubiquinol-8 => Ubiquinone-8 + Succinate  (cytosol)

21. Fumarase, EC 4.2.1.2
   Fumarate + H2O <=> L-malate  (cytosol)
   Genes: (ERR2221245.contigs.RAST.CDS.2613 or ERR2221245.contigs.RAST.CDS.670 or ERR2221245.contigs.RAST.CDS.2360) or ERR2221245.contigs.RAST.CDS.2329
   Rhea 12463; KEGG R01082; MetaNetX MNXR99705

22. (S)-Malate:FAD oxidoreductase, irreversible
   FAD + L-malate => FADH2 + Oxaloacetate  (cytosol)
   Genes: ERR2221245.contigs.RAST.CDS.5790

23. Malate dehydrogenase (ubiquinone 8 as acceptor), EC 1.1.5.4
   L-malate + Ubiquinone-8 => Oxaloacetate + Ubiquinol-8  (cytosol)
   Genes: ERR2221245.contigs.RAST.CDS.5790
   MetaNetX MNXR69427

Subsystem: Citric acid cycle